A KEGG organism pathway
Organism: Candidatus Symbiobacter mobilis (Prokaryotes > Bacteria > Betaproteobacteria > Symbiobacter)
Derived from the reference map by orthology, which does not show that the pathway is active here.

## Reaction sequence 1 (genes listed for only part of it)
(1) D-Erythrose 4-phosphate <=> 4-Phospho-D-erythronate. Reaction R01825. No gene is listed for this step.
(2) 4-Phospho-D-erythronate <=> 2-Oxo-3-hydroxy-4-phosphobutanoate. Reaction R04210. No gene is listed for this step.
(3) 2-Oxo-3-hydroxy-4-phosphobutanoate <=> O-Phospho-4-hydroxy-L-threonine. O-Phospho-4-hydroxy-L-threonine + 2-Oxoglutarate <=> 2-Oxo-3-hydroxy-4-phosphobutanoate + L-Glutamate (R05085, EC 2.6.1.52). Catalysed by phosphoserine aminotransferase: serC-2 (Cenrod_2629), serC-1 (Cenrod_0911).
(4) O-Phospho-4-hydroxy-L-threonine => 2-Amino-3-oxo-4-phosphonooxybutyrate. O-Phospho-4-hydroxy-L-threonine + NAD+ <=> 2-Amino-3-oxo-4-phosphonooxybutyrate + NADH + H+ (R05681, EC 1.1.1.262). Catalysed by 4-hydroxythreonine-4-phosphate dehydrogenase: pdxA (Cenrod_0289).
(5) 2-Amino-3-oxo-4-phosphonooxybutyrate => 3-Amino-2-oxopropyl phosphate. 2-Amino-3-oxo-4-phosphonooxybutyrate <=> 3-Amino-2-oxopropyl phosphate + CO2 (R07406, EC 1.1.1.262). Catalysed by 4-hydroxythreonine-4-phosphate dehydrogenase: pdxA.
(6) 3-Amino-2-oxopropyl phosphate => Pyridoxine phosphate. 3-Amino-2-oxopropyl phosphate + 1-Deoxy-D-xylulose 5-phosphate <=> Pyridoxine phosphate + Orthophosphate + 2 H2O (R05838, EC 2.6.99.2). Catalysed by pyridoxine 5-phosphate synthase: pdxJ (Cenrod_2522).
(7) Pyridoxine phosphate => Pyridoxal phosphate. Pyridoxine phosphate + Oxygen <=> Hydrogen peroxide + Pyridoxal phosphate (R00278, EC 1.4.3.5). Catalysed by pyridoxamine 5'-phosphate oxidase: pdxH (Cenrod_2515).

## Further reactions
O-Phospho-4-hydroxy-L-threonine => 4-Hydroxy-L-threonine. O-Phospho-4-hydroxy-L-threonine + H2O <=> 4-Hydroxy-L-threonine + Orthophosphate (R05086, EC 4.2.3.1). Catalysed by threonine synthase: thrC (Cenrod_0686).
Pyridoxine <=> Pyridoxal. Pyridoxine + Oxygen <=> Pyridoxal + Hydrogen peroxide (R01711, EC 1.4.3.5). Catalysed by pyridoxamine 5'-phosphate oxidase: pdxH.
Pyridoxamine phosphate => Pyridoxal phosphate. Pyridoxamine phosphate + H2O + Oxygen <=> Pyridoxal phosphate + Ammonia + Hydrogen peroxide (R00277, EC 1.4.3.5). Catalysed by pyridoxamine 5'-phosphate oxidase: pdxH.
Pyridoxamine <=> Pyridoxal. Pyridoxamine + H2O + Oxygen <=> Pyridoxal + Ammonia + Hydrogen peroxide (R01710, EC 1.4.3.5). Catalysed by pyridoxamine 5'-phosphate oxidase: pdxH.

This pathway is Vitamin B6 metabolism - Candidatus Symbiobacter mobilis.
KEGG pathway cbx00750
Class: Metabolism > Metabolism of cofactors and vitamins
